A KEGG organism pathway
Organism: Arcobacter nitrofigilis (Prokaryotes > Bacteria > Campylobacterota > Arcobacter)
Genes are placed on KEGG's reference pathway by orthology. The organism may not use every step.

Genes
Arnit_0759: DNA polymerase III subunit epsilon [K02342; EC 2.7.7.7]
Arnit_2158: DNA polymerase III, epsilon subunit [K02342; EC 2.7.7.7]
Arnit_2267: Exonuclease RNase T and DNA polymerase III [K02342; EC 2.7.7.7]
Arnit_3038: DNA polymerase III, alpha subunit [K02337; EC 2.7.7.7]
Arnit_2735: DNA polymerase III, subunits gamma and tau [K02343; EC 2.7.7.7]
Arnit_1731: putative DNA polymerase III delta prime subunit HolB [K02341; EC 2.7.7.7]
Arnit_2834: DNA polymerase III delta [K02340; EC 2.7.7.7]
Arnit_0002: DNA polymerase III, beta subunit [K02338; EC 2.7.7.7]
Arnit_0932: replicative DNA helicase [K02314; EC 5.6.2.3]
Arnit_2359: DNA primase [K02316; EC 2.7.7.101]
Arnit_2832: single-strand binding protein [K03111]
Arnit_2103: ribonuclease H [K03469; EC 3.1.26.4]
Arnit_2361: ribonuclease H [K03469; EC 3.1.26.4]
Arnit_2375: Ribonuclease H [K03470; EC 3.1.26.4]
Arnit_1604: DNA ligase, NAD-dependent [K01972; EC 6.5.1.2]

This pathway is DNA replication - Arcobacter nitrofigilis.
KEGG pathway ant03030
Class: Genetic Information Processing > Replication and repair
